# Glycolysis / Gluconeogenesis - Microbacterium hominis
KEGG pathway mhos00010
Organism: Microbacterium hominis (Prokaryotes > Bacteria > Actinomycetota > Microbacterium)
Genes are placed on KEGG's reference pathway by orthology. The organism may not use every step.
Only part of this genome's gene assignments is listed here.
Class: Metabolism > Carbohydrate metabolism

Gluconeogenesis, oxaloacetate => fructose-6P (module M00003, complete in this genome)
1. Oxaloacetate => Phosphoenolpyruvate. GTP + Oxaloacetate <=> GDP + Phosphoenolpyruvate + CO2 (R00431, EC 4.1.1.32). Catalysed by phosphoenolpyruvate carboxykinase (GTP): CXR34_14200. Alternatively: ITP + Oxaloacetate <=> IDP + Phosphoenolpyruvate + CO2 (R00726, EC 4.1.1.32). Catalysed by phosphoenolpyruvate carboxykinase (GTP): CXR34_14200.
2. Phosphoenolpyruvate <=> 2-Phospho-D-glycerate. Reaction R00658.
3. 2-Phospho-D-glycerate <=> 3-Phospho-D-glycerate (R01518, EC 5.4.2.11). Catalysed by 2,3-bisphosphoglycerate-dependent phosphoglycerate mutase: CXR34_05545; 2,3-bisphosphoglycerate-dependent phosphoglycerate mutase: CXR34_11240.
4. 3-Phospho-D-glycerate <=> 3-Phospho-D-glyceroyl phosphate. ATP + 3-Phospho-D-glycerate <=> ADP + 3-Phospho-D-glyceroyl phosphate (R01512, EC 2.7.2.3). Catalysed by phosphoglycerate kinase: pgk (CXR34_11485).
5. 3-Phospho-D-glyceroyl phosphate <=> D-Glyceraldehyde 3-phosphate. D-Glyceraldehyde 3-phosphate + Orthophosphate + NAD+ <=> 3-Phospho-D-glyceroyl phosphate + NADH + H+ (R01061, EC 1.2.1.12). Catalysed by glyceraldehyde 3-phosphate dehydrogenase (phosphorylating): gap (CXR34_11490).
6. D-Glyceraldehyde 3-phosphate <=> Glycerone phosphate. Reaction R01015.
7. Glycerone phosphate + D-Glyceraldehyde 3-phosphate <=> D-Fructose 1,6-bisphosphate. Reaction R01068.
8. D-Fructose 1,6-bisphosphate => D-Fructose 6-phosphate. D-Fructose 1,6-bisphosphate + H2O <=> D-Fructose 6-phosphate + Orthophosphate (R00762, EC 3.1.3.11). Catalysed by fructose-1,6-bisphosphatase II: glpX (CXR34_07180).

Pyruvate oxidation, pyruvate => acetyl-CoA (module M00307, complete in this genome)
1. Pyruvate + Thiamin diphosphate => 2-(alpha-Hydroxyethyl)thiamine diphosphate. Pyruvate + Thiamin diphosphate <=> 2-(alpha-Hydroxyethyl)thiamine diphosphate + CO2 (R00014, EC 1.2.4.1). Catalysed by pyruvate dehydrogenase E1 component: aceE (CXR34_10265).
2. 2-(alpha-Hydroxyethyl)thiamine diphosphate + Enzyme N6-(lipoyl)lysine <=> [Dihydrolipoyllysine-residue acetyltransferase] S-acetyldihydrolipoyllysine + Thiamin diphosphate (R03270, EC 1.2.4.1). Catalysed by pyruvate dehydrogenase E1 component: aceE.
3. [Dihydrolipoyllysine-residue acetyltransferase] S-acetyldihydrolipoyllysine <=> Acetyl-CoA + Enzyme N6-(dihydrolipoyl)lysine. Acetyl-CoA + Enzyme N6-(dihydrolipoyl)lysine <=> CoA + [Dihydrolipoyllysine-residue acetyltransferase] S-acetyldihydrolipoyllysine (R02569, EC 2.3.1.12). Catalysed by pyruvate dehydrogenase E2 component (dihydrolipoyllysine-residue acetyltransferase): sucB (CXR34_10435).
* Alternative to steps 1-3: Pyruvate => Acetyl-CoA. Pyruvate + CoA + NAD+ <=> Acetyl-CoA + CO2 + NADH + H+ (R00209, EC 1.2.1.104). Catalysed by pyruvate dehydrogenase E1 component: aceE; dihydrolipoyl dehydrogenase: lpdA (CXR34_10440), lpdA (CXR34_11890); pyruvate dehydrogenase E2 component (dihydrolipoyllysine-residue acetyltransferase): sucB.
4. Enzyme N6-(dihydrolipoyl)lysine <=> Enzyme N6-(lipoyl)lysine. Enzyme N6-(dihydrolipoyl)lysine + NAD+ <=> Enzyme N6-(lipoyl)lysine + NADH + H+ (R07618, EC 1.8.1.4). Catalysed by dihydrolipoyl dehydrogenase: lpdA.

Further reactions
* alpha-D-Glucose => alpha-D-Glucose 6-phosphate. ATP + alpha-D-Glucose <=> ADP + alpha-D-Glucose 6-phosphate (R01786, EC 2.7.1.2). Catalysed by glucokinase: CXR34_03210; glucokinase: CXR34_04550, CXR34_11830, CXR34_14465.
* Phosphoenolpyruvate => Pyruvate. ATP + Pyruvate <=> ADP + Phosphoenolpyruvate (R00200, EC 2.7.1.40). Catalysed by pyruvate kinase: pyk (CXR34_11040).
* alpha-D-Glucose <=> beta-D-Glucose (R01602, EC 5.1.3.3). Catalysed by aldose 1-epimerase: CXR34_03335.
* beta-D-Glucose => beta-D-Glucose 6-phosphate. ATP + beta-D-Glucose <=> ADP + beta-D-Glucose 6-phosphate (R01600, EC 2.7.1.2). Catalysed by glucokinase: CXR34_03210; glucokinase: CXR34_04550, CXR34_11830, CXR34_14465.
* Acetate => Acetyl-CoA. ATP + Acetate + CoA <=> AMP + Diphosphate + Acetyl-CoA (R00235, EC 6.2.1.1). Catalysed by acetyl-CoA synthetase: acs (CXR34_05335).
* Acetaldehyde <=> Acetate. Acetaldehyde + NADP+ + H2O <=> Acetate + NADPH + H+ (R00711, EC 1.2.1.-). Catalysed by aldehyde dehydrogenase: CXR34_00105.
* Ethanol <=> Acetaldehyde. Ethanol + NAD+ <=> Acetaldehyde + NADH + H+ (R00754, EC 1.1.1.1). Catalysed by alcohol dehydrogenase, propanol-preferring: CXR34_00700.
* D-Glucose 1-phosphate <=> alpha-D-Glucose 6-phosphate (R00959, EC 5.4.2.2). Catalysed by phosphoglucomutase: CXR34_03100.

Modules complete in this genome
* Glycolysis, core module involving three-carbon compounds (M00002)
* Gluconeogenesis, oxaloacetate => fructose-6P (M00003)
* Glycolysis (Embden-Meyerhof pathway), glucose => pyruvate (M00001)
* Pyruvate oxidation, pyruvate => acetyl-CoA (M00307)
